Pathway: Glycerolipid metabolism - Coprothermobacter proteolyticus
KEGG pathway cpo00561
Organism: Coprothermobacter proteolyticus (Prokaryotes > Bacteria > Coprothermobacterota > Coprothermobacter)
Genes are placed on KEGG's reference pathway by orthology. The organism may not use every step.
Class: Metabolism > Lipid metabolism

## Reactions
Glycerol => sn-Glycerol 3-phosphate. ATP + Glycerol <=> ADP + sn-Glycerol 3-phosphate (R00847, EC 2.7.1.30). Catalysed by glycerol kinase: glpK (COPRO5265_0269).
Acyl phosphate + sn-Glycerol 3-phosphate => 1-Acyl-sn-glycerol 3-phosphate. Acyl phosphate + sn-Glycerol 3-phosphate <=> 1-Acyl-sn-glycerol 3-phosphate + Orthophosphate (R12241, EC 2.3.1.275). Catalysed by acyl phosphate:glycerol-3-phosphate acyltransferase: COPRO5265_0550, COPRO5265_1159, COPRO5265_0420.
D-Glycerate => 2-Phospho-D-glycerate. D-Glycerate + ATP <=> 2-Phospho-D-glycerate + ADP (R08572, EC 2.7.1.165). Catalysed by glycerate 2-kinase: COPRO5265_0213.
Acyl-[acyl-carrier protein] => Acyl phosphate. Acyl-[acyl-carrier protein] + Orthophosphate <=> Acyl phosphate + Acyl-carrier protein (R12240, EC 2.3.1.274). Catalysed by phosphate acyltransferase: COPRO5265_0501.
